A KEGG organism pathway
Organism: Mycolicibacterium parafortuitum (Prokaryotes > Bacteria > Actinomycetota > Mycolicibacterium)
Derived from the reference map by orthology, which does not show that the pathway is active here.
Only part of this genome's gene assignments is listed here.

[Genes]
* secA2 (MPNTM1_03809): preprotein translocase subunit SecA [K03070; EC 7.4.2.8]
* secA1 (MPNTM1_05457): preprotein translocase subunit SecA [K03070; EC 7.4.2.8]
* secE (MPNTM1_00270): preprotein translocase subunit SecE [K03073]
* secF (MPNTM1_04440): preprotein translocase subunit SecF [K03074]
* secG (MPNTM1_04319): preprotein translocase subunit SecG [K03075]
* secY (MPNTM1_00151): preprotein translocase subunit SecY [K03076]
* ffh (MPNTM1_04863): signal recognition particle subunit SRP54 [K03106; EC 3.6.5.4]
* ftsY (MPNTM1_04867): fused signal recognition particle receptor [K03110]
* tatA (MPNTM1_03580): sec-independent protein translocase protein TatA [K03116]
* tatB (MPNTM1_02758): sec-independent protein translocase protein TatB [K03117]
* tatC (MPNTM1_03581): sec-independent protein translocase protein TatC [K03118]
* yajC (MPNTM1_04442): preprotein translocase subunit YajC [K03210]

This pathway is Bacterial secretion system - Mycolicibacterium parafortuitum.
KEGG pathway mpat03070
Class: Environmental Information Processing > Membrane transport
